L-lysine biosynthesis via AAA pathway in Colletotrichum trifolii

Class: Amino-acid biosynthesis. Proteins placed by automatic annotation (unreviewed entries).

Sub-pathway: L-alpha-aminoadipate from 2-oxoglutarate
Step 1 of 5: homocitrate synthase (EC 2.3.3.14). Genes: CTRI78_v003219 (A0A4R8RJU9)
  acetyl-CoA + 2-oxoglutarate + H2O = (2R)-homocitrate + CoA + H(+) [RHEA:12929]
Step 3 of 5: homoaconitate hydratase (EC 4.2.1.36). Genes: CTRI78_v002024 (A0A4R8RUT7)
  (2R,3S)-homoisocitrate = cis-homoaconitate + H2O [RHEA:15485]

Sub-pathway: L-lysine from L-alpha-aminoadipate (fungal route)
Step 1 of 3: L-aminoadipate-semialdehyde dehydrogenase (EC 1.2.1.31); L-2-aminoadipate reductase (EC 1.2.1.95). Genes: lys2 (CTRI78_v002472, A0A4R8RU06)
  (S)-2-amino-6-oxohexanoate + NADP(+) + H2O = L-2-aminoadipate + NADPH + 2 H(+) [RHEA:12304]
  (S)-2-amino-6-oxohexanoate + NAD(+) + H2O = L-2-aminoadipate + NADH + 2 H(+) [RHEA:12308]
  (S)-2-amino-6-oxohexanoate + AMP + diphosphate + NADP(+) = L-2-aminoadipate + NADPH + ATP + H(+) [RHEA:46936]
Step 3 of 3: saccharopine dehydrogenase (NAD(+), L-lysine-forming) (EC 1.5.1.7). Genes: CTRI78_v003242 (A0A4R8RSM0)
  L-saccharopine + NAD(+) + H2O = L-lysine + 2-oxoglutarate + NADH + H(+) [RHEA:12440]
